Pathway: Methane metabolism - Paenarthrobacter ilicis
KEGG pathway pil00680
Organism: Paenarthrobacter ilicis (Prokaryotes > Bacteria > Actinomycetota > Paenarthrobacter)
The steps and any description are KEGG's general ones. This genome's genes are matched to them by orthology.
Only part of this genome's gene assignments is listed here.
Class: Metabolism > Energy metabolism

Methane is metabolized principally by methanotrophs and methanogens in the global carbon cycle. Methanotrophs consume methane as the only source of carbon, while methanogens produce methane as a metabolic byproduct. Methylotrophs, which are microorganisms that can obtain energy for growth by oxidizing one-carbon compounds, such as methanol and methane, are situated between methanotrophs and methanogens. Methanogens can obtain energy for growth by converting a limited number of substrates to methane under anaerobic conditions. Three types of methanogenic pathways are known: CO2 to methane, methanol to methane, and acetate to methane. Methanogens use 2-mercaptoethanesulfonate (CoM; coenzyme M) as the terminal methyl carrier in methanogenesis and have four enzymes for CoM biosynthesis. Coenzyme B-Coenzyme M heterodisulfide reductase (Hdr), requiring for the final reaction steps of methanogenic pathway, is divided into two types: cytoplasmic HdrABC in most methanogens and membrane-bound HdrED in Methanosarcina species. In methanotrophs and methyltrophs methane is oxidized to form formaldehyde, which is at the diverging point for further oxidation to CO2 for energy source and assimilation for biosynthesis. There are three pathways that convert formaldehyde to C2 or C3 compounds: serine pathway, ribulose monophosphate pathway, and xylulose monophosphate pathway. The first two pathways are found in prokaryotes and the third is found in yeast. As a special case of methylotrophs, various amines can be used as carbon sources in trimethylamine metabolism.

Reactions:
- D-Fructose 1,6-bisphosphate => D-Fructose 6-phosphate. D-Fructose 1,6-bisphosphate + H2O <=> D-Fructose 6-phosphate + Orthophosphate (R00762, EC 3.1.3.11). Catalysed by fructose-1,6-bisphosphatase II: glpX (GMCHHGAN_001116).
- 3-Phosphonooxypyruvate => O-Phospho-L-serine. O-Phospho-L-serine + 2-Oxoglutarate <=> 3-Phosphonooxypyruvate + L-Glutamate (R04173, EC 2.6.1.52). Catalysed by phosphoserine aminotransferase: serC (GMCHHGAN_000879).
- Formaldehyde => Formate. Formaldehyde + NAD+ + H2O <=> Formate + NADH + H+ (R00604, EC 1.2.1.46). Catalysed by glutathione-independent formaldehyde dehydrogenase: fdhA (GMCHHGAN_000424).
